A KEGG organism pathway
Organism: Bordetella sp. H567 (Prokaryotes > Bacteria > Betaproteobacteria > Bordetella)
Genes are placed on KEGG's reference pathway by orthology. The organism may not use every step.

Reactions
* 3-Oxo-OPC8-CoA => OPC6-CoA. OPC6-CoA + Acetyl-CoA <=> CoA + 3-Oxo-OPC8-CoA (R07891, EC 2.3.1.16). Catalysed by acetyl-CoA acyltransferase: AKI39_23705.
* 3-Oxo-OPC6-CoA => OPC4-CoA. OPC4-CoA + Acetyl-CoA <=> CoA + 3-Oxo-OPC6-CoA (R07895, EC 2.3.1.16). Catalysed by acetyl-CoA acyltransferase: AKI39_23705.
* 3-Oxo-OPC4-CoA => (+)-7-Isojasmonic acid CoA. (+)-7-Isojasmonic acid CoA + Acetyl-CoA <=> CoA + 3-Oxo-OPC4-CoA (R07899, EC 2.3.1.16). Catalysed by acetyl-CoA acyltransferase: AKI39_23705.

The pathway described above: alpha-Linolenic acid metabolism - Bordetella sp. H567
KEGG pathway boh00592
Class: Metabolism > Lipid metabolism
